Drug metabolism - cytochrome P450 in Klebsiella africana
Subsystem of 2489010.4 (emmamglass/ProbioticsAndWomensHealth), a genome-scale metabolic model of Klebsiella africana. It holds 10 reactions and 32 genes.
The model file names no subsystems; reactions are grouped by the subsystem or pathway that their identifiers have in BiGG, VMH, KEGG or MetaCyc, so a group may be only a fragment of its pathway.
Gene identifiers with a prefix, such as kpv:KPNIH29_08740, appear to be sequence matches in KEGG and can belong to other species.

reaction | equation | compartment | EC | gene rule | PMID
rxn11808_c: 4-Glutathionyl Cyclophosphamide Hydrolase | Aldophosphamide + GSH <=> 4-Glutathionyl cyclophosphamide + H2O | cytosol | 2.5.1.18 | kpv:KPNIH29_08740 or sjp:SJA_C1-19860 or palh:B1H58_06770 or thk:CCZ27_17720 or hsi:BOX17_13615 or rei:IE4771_CH02449 or kqv:B8P98_25890 or hoh:Hoch_1299 or thi:THI_2919 or mrm:A7982_02346 or kqv:B8P98_12625 or kpp:A79E_0249 or noh:G5V57_32405 or reh:H16_B0522 or rso:RSc0992 or kqv:B8P98_08315 or noe:CLI64_17800 | -
rxn11834_c: 2-phenyl-1,3-propanediol monocarbamate:NAD+ oxidoreductase | 2-Phenyl-1,3-propanediol monocarbamate + NAD <=> 3-Carbamoyl-2-phenylpropionaldehyde + NADH + H+ | cytosol | 1.1.1.1 | trb:HB776_05105 or kqv:B8P98_27300 or hya:HY04AAS1_1631 or rpb:RPB_0946 or nen:NCHU2750_03280 or paj:PAJ_1939 or reh:H16_B1699 or kpn:KPN_01853 or ecln:ECNIH4_16820 or brh:RBRH_00012 or fla:SY85_15740 or kqv:B8P98_12725 | -
rxn11835_c: 3-carbamoyl-2-phenylpropionaldehyde:NAD+ oxidoreductase | H2O + NAD + 3-Carbamoyl-2-phenylpropionaldehyde <=> 3-Carbamoyl-2-phenylpropionic acid + NADH + 2 H+ | cytosol | 1.2.1.5 | rha:RHA1_ro01724 | -
rxn11838_c: 4-hydroxy-5-phenyltetrahydro-1,3-oxazin-2-one:NAD+ oxidoreductase | 4-Hydroxy-5-phenyltetrahydro-1,3-oxazin-2-one + NAD => 5-Phenyl-1,3-oxazinane-2,4-dione + NADH + H+ | cytosol | 1.1.1.1 | trb:HB776_05105 or kqv:B8P98_27300 or hya:HY04AAS1_1631 or rpb:RPB_0946 or nen:NCHU2750_03280 or paj:PAJ_1939 or reh:H16_B1699 or kpn:KPN_01853 or ecln:ECNIH4_16820 or brh:RBRH_00012 or fla:SY85_15740 or kqv:B8P98_12725 | -
rxn11809_c: alcophosphamide:NAD+ oxidoreductase | NADH + H+ + Aldophosphamide <=> Alcophosphamide + NAD | cytosol | 1.1.1.1 | trb:HB776_05105 or kqv:B8P98_27300 or hya:HY04AAS1_1631 or rpb:RPB_0946 or nen:NCHU2750_03280 or paj:PAJ_1939 or reh:H16_B1699 or kpn:KPN_01853 or ecln:ECNIH4_16820 or brh:RBRH_00012 or fla:SY85_15740 or kqv:B8P98_12725 | -
rxn12039_c: Demethylcitalopram:Oxygen Oxidoreductase(Deaminating)(Flavin-Containing) | Demethylcitalopram + H2O + O2 => Methanamine + Citalopram aldehyde + H2O2 | cytosol | 1.4.3.4 | mcq:BN44_60679 or sedi:EBB79_02775 | -
rxn12038_c: Citalopram:oxygen oxidoreductase(deaminating)(flavin-containing) | Citalopram + H2O + O2 <=> (CH3)2NH + H2O2 + Citalopram aldehyde | cytosol | 1.4.3.4 | mcq:BN44_60679 or sedi:EBB79_02775 | -
rxn11875_c: Didemethylcitalopram:Oxygen Oxidoreductase(Deaminating)(Flavin-Containing) | Didemethylcitalopram + H2O + O2 => NH3 + H2O2 + Citalopram aldehyde | cytosol | 1.4.3.4 | mcq:BN44_60679 or sedi:EBB79_02775 | -
rxn11810_c: carboxyphosphamide:NAD+ oxidoreductase | H2O + NAD + Aldophosphamide <=> Carboxyphosphamide + NADH + 2 H+ | cytosol | 1.2.1.5 | rha:RHA1_ro01724 | -
rxn11811_c: carboxyphosphamide:NADP+ oxidoreductase | H2O + NADP + Aldophosphamide <=> NADPH + 2 H+ + Carboxyphosphamide | cytosol | 1.2.1.5 | rha:RHA1_ro01724 | -

Genes: kpv:KPNIH29_08740, sjp:SJA_C1-19860, palh:B1H58_06770, thk:CCZ27_17720, hsi:BOX17_13615, rei:IE4771_CH02449, kqv:B8P98_25890, hoh:Hoch_1299, thi:THI_2919, mrm:A7982_02346, kqv:B8P98_12625, kpp:A79E_0249, noh:G5V57_32405, reh:H16_B0522, rso:RSc0992, kqv:B8P98_08315, noe:CLI64_17800, trb:HB776_05105, kqv:B8P98_27300, hya:HY04AAS1_1631, rpb:RPB_0946, nen:NCHU2750_03280, paj:PAJ_1939, reh:H16_B1699, kpn:KPN_01853, ecln:ECNIH4_16820, brh:RBRH_00012, fla:SY85_15740, kqv:B8P98_12725, mcq:BN44_60679, sedi:EBB79_02775, rha:RHA1_ro01724